Cyanoamino acid metabolism - Kluyvera cryocrescens
KEGG pathway kcy00460
Organism: Kluyvera cryocrescens (Prokaryotes > Bacteria > Enterobacteria > Kluyvera)
Projected from a reference pathway through KEGG orthologs, so not all of it need apply to this organism.
Class: Metabolism > Metabolism of other amino acids

[Reactions]
- L-Aspartate => L-Asparagine. ATP + L-Aspartate + Ammonia <=> AMP + Diphosphate + L-Asparagine (R00483, EC 6.3.1.1). Catalysed by aspartate--ammonia ligase: asnA (RIN60_22630).
- L-Asparagine => L-Aspartate. L-Asparagine + H2O <=> L-Aspartate + Ammonia (R00485, EC 3.5.1.1). Catalysed by L-asparaginase: ansA (RIN60_13260); L-asparaginase / beta-aspartyl-peptidase: iaaA (RIN60_15775).
- 3-Cyano-L-alanine => gamma-Glutamyl-beta-cyanoalanine. 3-Cyano-L-alanine + L-Glutamate <=> gamma-Glutamyl-beta-cyanoalanine + H2O (R03970, EC 2.3.2.2). Catalysed by gamma-glutamyltranspeptidase / glutathione hydrolase: ggt (RIN60_01600).
- 3-Aminopropiononitrile => gamma-Glutamyl-beta-aminopropiononitrile. 3-Aminopropiononitrile + L-Glutamate <=> gamma-Glutamyl-beta-aminopropiononitrile + H2O (R03971, EC 2.3.2.2). Catalysed by gamma-glutamyltranspeptidase / glutathione hydrolase: ggt.
- Dhurrin => (S)-4-Hydroxymandelonitrile. Dhurrin + H2O <=> (S)-4-Hydroxymandelonitrile + beta-D-Glucose (R10035, EC 3.2.1.21). Catalysed by beta-glucosidase: bglX (RIN60_07855), RIN60_12945.
- Glycine <=> L-Serine. 5,10-Methylenetetrahydrofolate + Glycine + H2O <=> Tetrahydrofolate + L-Serine (R00945, EC 2.1.2.1). Catalysed by glycine hydroxymethyltransferase: glyA (RIN60_06180).
- Prunasin => Mandelonitrile. Prunasin + H2O <=> Mandelonitrile + D-Glucose (R02558, EC 3.2.1.21). Catalysed by beta-glucosidase: bglX, RIN60_12945.
- Amygdalin => Prunasin. Prunasin + D-Glucose <=> Amygdalin + H2O (R02985, EC 3.2.1.21). Catalysed by beta-glucosidase: bglX, RIN60_12945.
- Lotaustralin => (2R)-2-Hydroxy-2-methylbutanenitrile. Lotaustralin + H2O <=> (2R)-2-Hydroxy-2-methylbutanenitrile + beta-D-Glucose (R10039, EC 3.2.1.21). Catalysed by beta-glucosidase: bglX, RIN60_12945.
- Linamarin => Acetone cyanohydrin. Linamarin + H2O <=> Acetone cyanohydrin + beta-D-Glucose (R10040, EC 3.2.1.21). Catalysed by beta-glucosidase: bglX, RIN60_12945.
